Glyoxylate and dicarboxylate metabolism in Psychrobacter sp. (strain PRwf-1)
Subsystem of Path2Models BMID000000141787, a genome-scale metabolic model of Psychrobacter sp. (strain PRwf-1). It holds 26 reactions and 43 genes.
The model assigns no subsystems; reactions are grouped by the KEGG pathway of their KEGG reaction, so a group may be only a fragment of its pathway. Arrows are two-way because the pipeline did not curate directions.

- H2O + cis-aconitate(3-) <-> isocitrate(3-) in the intracellular. isocitrate hydro-lyase (cis-aconitate-forming) (EC 4.2.1.3), encoded by PsycPRwf_0064 or PsycPRwf_0901 or PsycPRwf_1199.
- isocitrate(3-) <-> succinate(2-) + glyoxylate in the intracellular. isocitrate glyoxylate-lyase (succinate-forming) (EC 4.1.3.1), encoded by PsycPRwf_1448.
- H2O + acetyl-CoA(4-) + glyoxylate <-> H(+) + CoA + (S)-malate in the intracellular. acetyl-CoA:glyoxylate C-acetyltransferase (thioester-hydrolysing, carboxymethyl-forming) (EC 2.3.3.9, 4.1.3.2), encoded by PsycPRwf_1672 or MetaCyc_GHZF_1705_MONOMER.
- H(+) + NADH(2-) + oxaloacetate <-> NAD(+) + (S)-malate in the intracellular. (S)-malate:NAD+ oxidoreductase (EC 1.1.1.299, 1.1.1.37, 1.1.1.38), encoded by PsycPRwf_1873 or MetaCyc_GHZF_1282_MONOMER or MetaCyc_GHZF_1912_MONOMER.
- H(+) + NADH(2-) + 3-hydroxypyruvate <-> D-glycerate + NAD(+) in the intracellular. D-Glycerate:NAD+ 2-oxidoreductase (EC 1.1.1.26, 1.1.1.29, 1.1.1.79, 1.1.1.81), encoded by PsycPRwf_0110.
- H(+) + 3-phospho-D-glycerate + ADP <-> D-glycerate + ATP in the intracellular. ATP:(R)-glycerate 3-phosphotransferase (EC 2.7.1.31), encoded by PsycPRwf_1372 or MetaCyc_GHZF_1394_MONOMER.
- H(+) + 3-hydroxypyruvate + NADPH <-> D-glycerate + NADP(+) in the intracellular. D-Glycerate:NADP+ 2-oxidoreductase (EC 1.1.1.79, 1.1.1.81, 1.1.1.92), encoded by PsycPRwf_0110.
- H(+) + NADPH + glyoxylate <-> glycolate + NADP(+) in the intracellular. glycolate:NADP+ oxidoreductase (EC 1.1.1.26, 1.1.1.79), encoded by PsycPRwf_0110 or PsycPRwf_1462.
- hydrogen peroxide + glyoxylate <-> glycolate + dioxygen in the intracellular. Glycolate:oxygen 2-oxidoreductase (EC 1.1.3.-, 1.1.3.15), encoded by PsycPRwf_1462 or PsycPRwf_0110.
- H2O + 2-phosphonatoglycolate(3-) <-> glycolate + phosphate in the intracellular. 2-Phosphoglycolate phosphohydrolase (EC 3.1.3.18), encoded by PsycPRwf_0057 or PsycPRwf_0481 or PsycPRwf_2118 or MetaCyc_GHZF_57_MONOMER.
- H(+) + NADH(2-) + glyoxylate <-> glycolate + NAD(+) in the intracellular. Glycolate:NAD+ oxidoreductase (EC 1.1.1.26, 1.1.1.29, 1.1.1.79), encoded by PsycPRwf_0110 or PsycPRwf_1462.
- AH2 + glyoxylate <-> glycolate + an oxidized electron acceptor in the intracellular. glycolate:acceptor 2-oxidoreductase (EC 1.1.99.14), encoded by PsycPRwf_0110 or PsycPRwf_1462.
- glycine + (6S)-5,6,7,8-tetrahydrofolate + NAD(+) <-> NADH(2-) + CO(2) + NH4(+) + (6R)-5,10-methylenetetrahydrofolate in the intracellular. glycine synthase (EC 1.4.4.2, 1.8.1.4, 2.1.2.10), encoded by PsycPRwf_1723 or PsycPRwf_1722 or MetaCyc_GHZF_1758_MONOMER.
- H(+) + CO(2) + ferrocytochrome b1 <-> formate + ferricytochrome b1 in the intracellular. Formate:ferricytochrome-b1 oxidoreductase (EC 1.2.2.1), encoded by MetaCyc_GHZF_340_MONOMER.
- H2O + 10-formyltetrahydrofolate(2-) <-> H(+) + formate + (6S)-5,6,7,8-tetrahydrofolate in the intracellular. 10-Formyltetrahydrofolate amidohydrolase (EC 3.5.1.10), encoded by PsycPRwf_0414 or MetaCyc_GHZF_423_MONOMER.
- formate + NAD(+) <-> NADH(2-) + CO(2) in the intracellular. Formate:NAD+ oxidoreductase (EC 1.2.1.2), encoded by MetaCyc_GHZF_339_MONOMER or MetaCyc_GHZF_340_MONOMER.
- formate + L-glutamate <-> N-formyl-L-glutamate(2-) + H2O in the intracellular. N-Formyl-L-glutamate amidohydrolase (EC 3.5.1.68), no gene assigned.
- (6R)-5,10-methylenetetrahydrofolate + H2O + glycine <-> L-serine + (6S)-5,6,7,8-tetrahydrofolate in the intracellular. 5,10-Methylenetetrahydrofolate:glycine hydroxymethyltransferase (EC 2.1.2.1), encoded by PsycPRwf_2083 or PsycPRwf_1722 or MetaCyc_GHZF_2131_MONOMER.
- L-serine + glyoxylate <-> glycine + 3-hydroxypyruvate in the intracellular. L-Serine:glyoxylate aminotransferase (EC 2.6.1.45), encoded by PsycPRwf_2083.
- H(+) + L-glutamine zwitterion + ADP + phosphate <-> NH4(+) + ATP + L-glutamate in the intracellular. L-Glutamate:ammonia ligase (ADP-forming) (EC 6.3.1.2), encoded by PsycPRwf_1645 or MetaCyc_GHZF_1676_MONOMER.
- 2 H(+) + 2 reduced ferredoxin + 2-oxoglutarate + L-glutamine zwitterion <-> 2 oxidized ferredoxin + 2 L-glutamate in the intracellular. L-glutamate:ferredoxin oxidoreductase (transaminating) (EC 1.4.7.1), encoded by MetaCyc_GHZF_1946_MONOMER.
- 2 H2O + dioxygen <-> 2 hydrogen peroxide in the intracellular. hydrogen-peroxide:hydrogen-peroxide oxidoreductase (EC 1.11.1.21, 1.11.1.6), encoded by PsycPRwf_0656 or PsycPRwf_1836 or MetaCyc_GHZF_672_MONOMER or MetaCyc_GHZF_1875_MONOMER.
- H2O + cis-aconitate(3-) <-> citrate in the intracellular. citrate hydro-lyase (cis-aconitate-forming) (EC 4.2.1.3, 4.2.1.4), encoded by PsycPRwf_0064 or PsycPRwf_0901 or PsycPRwf_1199 or MetaCyc_GHZF_65_MONOMER or MetaCyc_GHZF_919_MONOMER or MetaCyc_GHZF_1219_MONOMER.
- H2O + acetyl-CoA(4-) + oxaloacetate <-> H(+) + CoA + citrate in the intracellular. acetyl-CoA:oxaloacetate C-acetyltransferase (thioester-hydrolysing) (EC 2.3.3.1, 2.3.3.3, 4.1.3.7), encoded by PsycPRwf_0260 or PsycPRwf_0511 or MetaCyc_GHZF_265_MONOMER.
- CoA + acetoacetyl-CoA(4-) <-> 2 acetyl-CoA(4-) in the intracellular. Acetyl-CoA:acetyl-CoA C-acetyltransferase (EC 2.3.1.16, 2.3.1.9), encoded by PsycPRwf_1186 or PsycPRwf_1390 or PsycPRwf_2011.
- H2O + crotonoyl-CoA(4-) <-> (R)-3-hydroxybutanoyl-CoA(4-) in the intracellular. (3R)-3-Hydroxybutanoyl-CoA hydro-lyase (EC 1.1.1.36, 4.2.1.55), encoded by MetaCyc_GHZF_304_MONOMER.

Genes: PsycPRwf_0064, PsycPRwf_0901, PsycPRwf_1199, MetaCyc_GHZF_65_MONOMER, MetaCyc_GHZF_919_MONOMER, MetaCyc_GHZF_1219_MONOMER, PsycPRwf_0260, PsycPRwf_0511, MetaCyc_GHZF_265_MONOMER, PsycPRwf_1873, MetaCyc_GHZF_1282_MONOMER, MetaCyc_GHZF_1912_MONOMER, PsycPRwf_1186, PsycPRwf_1390, PsycPRwf_2011, PsycPRwf_1645, MetaCyc_GHZF_1676_MONOMER, PsycPRwf_1372, MetaCyc_GHZF_1394_MONOMER, PsycPRwf_0110, PsycPRwf_2083, PsycPRwf_1722, MetaCyc_GHZF_2131_MONOMER, PsycPRwf_1672, MetaCyc_GHZF_1705_MONOMER, PsycPRwf_1448, PsycPRwf_0414, MetaCyc_GHZF_423_MONOMER, PsycPRwf_1462, PsycPRwf_0057, PsycPRwf_0481, PsycPRwf_2118, MetaCyc_GHZF_57_MONOMER, PsycPRwf_1723, MetaCyc_GHZF_1758_MONOMER, PsycPRwf_0656, PsycPRwf_1836, MetaCyc_GHZF_672_MONOMER, MetaCyc_GHZF_1875_MONOMER, MetaCyc_GHZF_340_MONOMER, MetaCyc_GHZF_339_MONOMER, MetaCyc_GHZF_304_MONOMER, MetaCyc_GHZF_1946_MONOMER